Glycerophospholipid metabolism in Haloferax elongans ATCC BAA-1513

Class: Membrane lipid metabolism. Proteins placed by automatic annotation (unreviewed entries).

Member: geranylgeranylglycerol-phosphate geranylgeranyltransferase (EC 2.5.1.42). Genes: ubiA (C453_09588, M0HSH6)
  sn-3-O-(geranylgeranyl)glycerol 1-phosphate + (2E,6E,10E)-geranylgeranyl diphosphate = 2,3-bis-O-(geranylgeranyl)-sn-glycerol 1-phosphate + diphosphate [RHEA:18109]
Member: sn-glycerol-1-phosphate dehydrogenase (EC 1.1.1.261). Genes: egsA (C453_06289, M0HQ54)
  sn-glycerol 1-phosphate + NADP(+) = dihydroxyacetone phosphate + NADPH + H(+) [RHEA:21416]
  sn-glycerol 1-phosphate + NAD(+) = dihydroxyacetone phosphate + NADH + H(+) [RHEA:21412]
Member: phosphoglycerol geranylgeranyltransferase (EC 2.5.1.41). Genes: C453_07748 (M0HPK0), C453_05579 (M0HS56)
  sn-glycerol 1-phosphate + (2E,6E,10E)-geranylgeranyl diphosphate = sn-3-O-(geranylgeranyl)glycerol 1-phosphate + diphosphate [RHEA:23404]
Member: CDP-2,3-bis-(O-geranylgeranyl)-sn-glycerol synthase (EC 2.7.7.67). Genes: carS (C453_03849, M0HWF3)
  2,3-bis-O-(geranylgeranyl)-sn-glycerol 1-phosphate + CTP + H(+) = CDP-2,3-bis-O-(geranylgeranyl)-sn-glycerol + diphosphate [RHEA:25690]
